Chlorocyclohexane and chlorobenzene degradation - Streptomyces akebiae
KEGG pathway sakb00361
Organism: Streptomyces akebiae (Prokaryotes > Bacteria > Actinomycetota > Streptomyces)
Projected from a reference pathway through KEGG orthologs, so not all of it need apply to this organism.
Class: Metabolism > Xenobiotics biodegradation and metabolism

[Reactions]
2-Chloromaleylacetate => 2-Maleylacetate. 2-Chloromaleylacetate + NADH <=> 2-Maleylacetate + NAD+ + Cl- (R05355, EC 1.3.1.32). Catalysed by maleylacetate reductase: K1J60_04450, K1J60_04880.
Benzene-1,2,4-triol => 2-Maleylacetate. Benzene-1,2,4-triol + Oxygen <=> 2-Maleylacetate (R03891, EC 1.13.11.37). Catalysed by hydroxyquinol 1,2-dioxygenase: K1J60_04445, K1J60_04885.
2,5-Dichloro-4-oxohex-2-enedioate => 2-Chloro-3-oxoadipate. 2,5-Dichloro-4-oxohex-2-enedioate + 2 NADH + 2 H+ <=> 2-Chloro-3-oxoadipate + Hydrochloric acid + 2 NAD+ (R06848, EC 1.3.1.32). Catalysed by maleylacetate reductase: K1J60_04450, K1J60_04880.
Chloroacetic acid => Glycolate. Chloroacetic acid + H2O <=> Glycolate + Hydrochloric acid (R05287, EC 3.8.1.2, 3.8.1.3). Catalysed by 2-haloacid dehalogenase: K1J60_03325, K1J60_42235; haloacetate dehalogenase: K1J60_42395.
2,4-Dichlorophenol => 3,5-Dichlorocatechol. 2,4-Dichlorophenol + Oxygen + NADPH + H+ <=> 3,5-Dichlorocatechol + NADP+ + H2O (R03997, EC 1.14.13.20). Catalysed by 2,4-dichlorophenol 6-monooxygenase: K1J60_04890.
4-Chlorophenol => 4-Chlorocatechol. 4-Chlorophenol + Oxygen + NADPH + H+ <=> 4-Chlorocatechol + NADP+ + H2O (R05441, EC 1.14.13.20). Catalysed by 2,4-dichlorophenol 6-monooxygenase: K1J60_04890.
4-Chlorocatechol => 3-Chloro-cis,cis-muconate. 4-Chlorocatechol + Oxygen <=> 3-Chloro-cis,cis-muconate (R04258, EC 1.13.11.1). Catalysed by catechol 1,2-dioxygenase: K1J60_25420.
Tetrachlorocatechol => Tetrachloro-cis,cis-muconate. Tetrachlorocatechol + Oxygen <=> Tetrachloro-cis,cis-muconate (R09134, EC 1.13.11.1). Catalysed by catechol 1,2-dioxygenase: K1J60_25420.
2,3,5-Trichloromaleylacetate => 2,4-Dichloro-3-oxoadipate. 2,3,5-Trichloromaleylacetate + 2 NADH + 2 H+ <=> 2,4-Dichloro-3-oxoadipate + 2 NAD+ + Hydrochloric acid (R09137, EC 1.3.1.32). Catalysed by maleylacetate reductase: K1J60_04450, K1J60_04880.
2,3,5-Trichloromaleylacetate => 2,4-Dichloro-3-oxoadipate. 2,3,5-Trichloromaleylacetate + 2 NADPH + 2 H+ <=> 2,4-Dichloro-3-oxoadipate + 2 NADP+ + Hydrochloric acid (R09138, EC 1.3.1.32). Catalysed by maleylacetate reductase: K1J60_04450, K1J60_04880.
